EMBL GEMs Actinokineospora terrae DSM 44260: Other Amino Acid Metabolism
Organism: Actinokineospora terrae DSM 44260
3 reactions and 5 genes.
The model file names no subsystems; reactions are grouped by the subsystem or pathway that their identifiers have in BiGG, VMH, KEGG or MetaCyc, so a group may be only a fragment of its pathway.

- H2O + Acetamide → Acetate + Ammonium in the cytosol. Amidase (EC 3.5.1.4), encoded by WP_092777533.1.
- Choline + NAD+ → Betaine aldehyde + H+ + NADH in the cytosol. Choline dehydrogenase (EC 1.1.1.1), encoded by WP_092776398.1 or WP_092782743.1.
- D-Alanine + H2O + O2 → Hydrogen peroxide + Ammonium + Pyruvate in the cytosol. D amino acid oxidase (EC 1.4.3.3), encoded by WP_092780394.1 or WP_092786108.1.